A KEGG organism pathway
Organism: Plasmodium reichenowi (Eukaryotes > Protists > Alveolates > Apicomplexans)
Genes are placed on KEGG's reference pathway by orthology. The organism may not use every step.

[Reaction sequence 1 (genes listed for only part of it)]
Step 1: D-Glyceraldehyde 3-phosphate + Pyruvate <=> 1-Deoxy-D-xylulose 5-phosphate. Pyruvate + D-Glyceraldehyde 3-phosphate <=> 1-Deoxy-D-xylulose 5-phosphate + CO2 (R05636, EC 2.2.1.7). Catalysed by 1-deoxy-D-xylulose-5-phosphate synthase: PRSY57_1336200.
Step 2: 1-Deoxy-D-xylulose 5-phosphate => 2-C-Methyl-D-erythritol 4-phosphate. 2-C-Methyl-D-erythritol 4-phosphate + NADP+ <=> 1-Deoxy-D-xylulose 5-phosphate + NADPH + H+ (R05688, EC 1.1.1.267). Catalysed by 1-deoxy-D-xylulose-5-phosphate reductoisomerase: PRSY57_1466500.
Step 3: 2-C-Methyl-D-erythritol 4-phosphate => 4-(Cytidine 5'-diphospho)-2-C-methyl-D-erythritol. Reaction R05633. No gene is listed for this step.
Step 4: 4-(Cytidine 5'-diphospho)-2-C-methyl-D-erythritol => 2-Phospho-4-(cytidine 5'-diphospho)-2-C-methyl-D-erythritol. 4-(Cytidine 5'-diphospho)-2-C-methyl-D-erythritol + ATP <=> 2-Phospho-4-(cytidine 5'-diphospho)-2-C-methyl-D-erythritol + ADP (R05634, EC 2.7.1.148). Catalysed by 4-diphosphocytidyl-2-C-methyl-D-erythritol kinase: PRSY57_0502400.
Step 5: 2-Phospho-4-(cytidine 5'-diphospho)-2-C-methyl-D-erythritol => 2-C-Methyl-D-erythritol 2,4-cyclodiphosphate. 2-Phospho-4-(cytidine 5'-diphospho)-2-C-methyl-D-erythritol <=> 2-C-Methyl-D-erythritol 2,4-cyclodiphosphate + CMP (R05637, EC 4.6.1.12). Catalysed by 2-C-methyl-D-erythritol 2,4-cyclodiphosphate synthase: PRSY57_0208200.
Step 6: 2-C-Methyl-D-erythritol 2,4-cyclodiphosphate => 1-Hydroxy-2-methyl-2-butenyl 4-diphosphate. 2-C-Methyl-D-erythritol 2,4-cyclodiphosphate + 2 Reduced ferredoxin <=> 1-Hydroxy-2-methyl-2-butenyl 4-diphosphate + H2O + 2 Oxidized ferredoxin (R08689, EC 1.17.7.1). Catalysed by (E)-4-hydroxy-3-methylbut-2-enyl-diphosphate synthase: PRSY57_1022200. Alternatively: 1-Hydroxy-2-methyl-2-butenyl 4-diphosphate + H2O + Oxidized flavodoxin <=> 2-C-Methyl-D-erythritol 2,4-cyclodiphosphate + Reduced flavodoxin (R10859, EC 1.17.7.3). Catalysed by (E)-4-hydroxy-3-methylbut-2-enyl-diphosphate synthase: PRSY57_1022200.
Step 7: 1-Hydroxy-2-methyl-2-butenyl 4-diphosphate => Isopentenyl diphosphate. 1-Hydroxy-2-methyl-2-butenyl 4-diphosphate + 2 Reduced ferredoxin + 2 H+ <=> Isopentenyl diphosphate + 2 Oxidized ferredoxin + H2O (R05884, EC 1.17.7.4). Catalysed by 4-hydroxy-3-methylbut-2-en-1-yl diphosphate reductase: PRSY57_0102300.
Step 8: Isopentenyl diphosphate <=> Dimethylallyl diphosphate. Reaction R01123. No gene is listed for this step.

[Further reactions]
  Acetyl-CoA <=> Acetoacetyl-CoA. 2 Acetyl-CoA <=> CoA + Acetoacetyl-CoA (R00238, EC 2.3.1.9). Catalysed by acetyl-CoA C-acetyltransferase: PRSY57_1450200.
  Dimethylallyl diphosphate + Isopentenyl diphosphate => Geranyl diphosphate. Dimethylallyl diphosphate + Isopentenyl diphosphate <=> Diphosphate + Geranyl diphosphate (R01658, EC 2.5.1.1). Catalysed by farnesyl diphosphate synthase: PRSY57_1126900.
  Geranyl diphosphate + Isopentenyl diphosphate => trans,trans-Farnesyl diphosphate. Geranyl diphosphate + Isopentenyl diphosphate <=> Diphosphate + trans,trans-Farnesyl diphosphate (R02003, EC 2.5.1.10). Catalysed by farnesyl diphosphate synthase: PRSY57_1126900.
  1-Hydroxy-2-methyl-2-butenyl 4-diphosphate => Dimethylallyl diphosphate. Dimethylallyl diphosphate + 2 Oxidized ferredoxin + H2O <=> 1-Hydroxy-2-methyl-2-butenyl 4-diphosphate + 2 Reduced ferredoxin + 2 H+ (R08210, EC 1.17.7.4). Catalysed by 4-hydroxy-3-methylbut-2-en-1-yl diphosphate reductase: PRSY57_0102300.
  trans,trans-Farnesyl diphosphate => ditrans,polycis-Polyprenyl diphosphate. trans,trans-Farnesyl diphosphate + n Isopentenyl diphosphate <=> ditrans,polycis-Polyprenyl diphosphate + n Diphosphate (R05556, EC 2.5.1.87). Catalysed by ditrans,polycis-polyprenyl diphosphate synthase: PRSY57_0825700.
  trans,trans-Farnesyl diphosphate => S-Farnesyl protein. trans,trans-Farnesyl diphosphate + Protein-cysteine <=> S-Farnesyl protein + Diphosphate (R09844, EC 2.5.1.58). Catalysed by protein farnesyltransferase subunit beta: PRSY57_1145800.

[Compounds on the reference map, across all species]
Pyruvate; Acetyl-CoA; D-Glyceraldehyde 3-phosphate; Isopentenyl diphosphate; Dimethylallyl diphosphate; Acetoacetyl-CoA; Geranyl diphosphate; Geranylgeranyl diphosphate; (S)-3-Hydroxy-3-methylglutaryl-CoA; (R)-Mevalonate; trans,trans-Farnesyl diphosphate; (R)-5-Phosphomevalonate; (2E,6E)-Farnesol; (R)-5-Diphosphomevalonate; all-trans-Hexaprenyl diphosphate; cis-1,4-Polyisoprene; 2-trans,6-trans-Farnesal; all-trans-Nonaprenyl diphosphate; all-trans-Octaprenyl diphosphate; all-trans-Heptaprenyl diphosphate; Protein C-terminal S-farnesyl-L-cysteine; di-trans,poly-cis-Undecaprenyl diphosphate; Protein C-terminal S-farnesyl-L-cysteine methyl ester; Phytyl diphosphate; ditrans,polycis-Polyprenyl diphosphate; Polyprenol; 2-C-Methyl-D-erythritol 4-phosphate; 4-(Cytidine 5'-diphospho)-2-C-methyl-D-erythritol; 2-Phospho-4-(cytidine 5'-diphospho)-2-C-methyl-D-erythritol; 1-Deoxy-D-xylulose 5-phosphate; 2-C-Methyl-D-erythritol 2,4-cyclodiphosphate; 1-Hydroxy-2-methyl-2-butenyl 4-diphosphate; Isoprene; 2-cis,6-trans-Farnesyl diphosphate; all-trans-Decaprenyl diphosphate; trans,octacis-Decaprenyl diphosphate; Farnesylcysteine; 2-cis,6-cis-Farnesyl diphosphate; tritrans,heptacis-Undecaprenyl diphosphate; trans,polycis-Polyprenyl diphosphate; S-Farnesyl protein; trans,trans-Farnesyl phosphate; Isopentenyl phosphate; (R)-Mevalonate 3-phosphate; (R)-Mevalonate 3,5-bisphosphate; trans-Anhydromevalonate 5-phosphate

This pathway is Terpenoid backbone biosynthesis - Plasmodium reichenowi.
KEGG pathway prei00900
Class: Metabolism > Metabolism of terpenoids and polyketides

Terpenoids, also known as isoprenoids, are a large class of natural products consisting of isoprene (C5) units. There are two biosynthetic pathways, the mevalonate pathway and the non-mevalonate pathway or the MEP/DOXP pathway, for the terpenoid building blocks: isopentenyl diphosphate (IPP) and dimethylallyl diphosphate (DMAPP). The action of prenyltransferases then generates higher-order building blocks: geranyl diphosphate (GPP), farsenyl diphosphate (FPP), and geranylgeranyl diphosphate (GGPP), which are the precursors of monoterpenoids (C10), sesquiterpenoids (C15), and diterpenoids (C20), respectively. Condensation of these building blocks gives rise to the precursors of sterols (C30) and carotenoids (C40). The MEP/DOXP pathway is absent in higher animals and fungi, but in green plants the MEP/DOXP and mevalonate pathways co-exist in separate cellular compartments. The MEP/DOXP pathway, operating in the plastids, is responsible for the formation of essential oil monoterpenes and linalyl acetate, some sesquiterpenes, diterpenes, and carotenoids and phytol. The mevalonate pathway, operating in the cytosol, gives rise to triterpenes, sterols, and most sesquiterpenes.

[Related pathways]
  Glycolysis / Gluconeogenesis; Cysteine and methionine metabolism; N-Glycan biosynthesis
